IMP biosynthesis via de novo pathway in Gouania willdenowi

Class: Purine metabolism. Proteins placed by automatic annotation (unreviewed entries).

Sub-pathway: 5-amino-1-(5-phospho-D-ribosyl)imidazole from N(2)-formyl-N(1)-(5-phospho-D-ribosyl)glycinamide
Step 2 of 2: phosphoribosylformylglycinamidine cyclo-ligase (EC 6.3.3.1); phosphoribosylamine--glycine ligase (EC 6.3.4.13); phosphoribosylglycinamide formyltransferase 1 (EC 2.1.2.2). Genes: gart (A0A8C5D2W4)
  2-formamido-N(1)-(5-O-phospho-beta-D-ribosyl)acetamidine + ATP = 5-amino-1-(5-phospho-beta-D-ribosyl)imidazole + ADP + phosphate + H(+) [RHEA:23032]
  5-phospho-beta-D-ribosylamine + glycine + ATP = N(1)-(5-phospho-beta-D-ribosyl)glycinamide + ADP + phosphate + H(+) [RHEA:17453]
  N(1)-(5-phospho-beta-D-ribosyl)glycinamide + (6R)-10-formyltetrahydrofolate = N(2)-formyl-N(1)-(5-phospho-beta-D-ribosyl)glycinamide + (6S)-5,6,7,8-tetrahydrofolate + H(+) [RHEA:15053]

Sub-pathway: 5-amino-1-(5-phospho-D-ribosyl)imidazole-4-carboxamide from 5-amino-1-(5-phospho-D-ribosyl)imidazole-4-carboxylate
Step 2 of 2: adenylosuccinate lyase (EC 4.3.2.2). Genes: adsl (A0A8C5DVD0)
  N(6)-(1,2-dicarboxyethyl)-AMP = fumarate + AMP [RHEA:16853]
  (2S)-2-[5-amino-1-(5-phospho-beta-D-ribosyl)imidazole-4-carboxamido]succinate = 5-amino-1-(5-phospho-beta-D-ribosyl)imidazole-4-carboxamide + fumarate [RHEA:23920]
Step 2 of 2: adenylosuccinate lyase (EC 4.3.2.2). Genes: adsl (A0A8C5DW62)
  (2S)-2-[5-amino-1-(5-phospho-beta-D-ribosyl)imidazole-4-carboxamido]succinate = 5-amino-1-(5-phospho-beta-D-ribosyl)imidazole-4-carboxamide + fumarate [RHEA:23920]
  N(6)-(1,2-dicarboxyethyl)-AMP = fumarate + AMP [RHEA:16853]

Sub-pathway: IMP from 5-formamido-1-(5-phospho-D-ribosyl)imidazole-4-carboxamide
Step 1 of 1: IMP cyclohydrolase (EC 3.5.4.10); phosphoribosylaminoimidazolecarboxamide formyltransferase (EC 2.1.2.3). Genes: atic (A0A8C5DAA7)
  IMP + H2O = 5-formamido-1-(5-phospho-D-ribosyl)imidazole-4-carboxamide [RHEA:18445]
  (6R)-10-formyltetrahydrofolate + 5-amino-1-(5-phospho-beta-D-ribosyl)imidazole-4-carboxamide = 5-formamido-1-(5-phospho-D-ribosyl)imidazole-4-carboxamide + (6S)-5,6,7,8-tetrahydrofolate [RHEA:22192]
  10-formyldihydrofolate + 5-amino-1-(5-phospho-beta-D-ribosyl)imidazole-4-carboxamide = 5-formamido-1-(5-phospho-D-ribosyl)imidazole-4-carboxamide + 7,8-dihydrofolate [RHEA:59144]

Sub-pathway: N(1)-(5-phospho-D-ribosyl)glycinamide from 5-phospho-alpha-D-ribose 1-diphosphate
Step 1 of 2: amidophosphoribosyltransferase (EC 2.4.2.14). Genes: ppat (A0A8C5ELU5)
  5-phospho-beta-D-ribosylamine + L-glutamate + diphosphate = 5-phospho-alpha-D-ribose 1-diphosphate + L-glutamine + H2O [RHEA:14905]

Not placed at a step:
Other members. Genes: gart (A0A8C5D145), pfas (A0A8C5DE63), paics (A0A8C5EPQ2)
